MapMan bin: Coenzyme metabolism > iron-sulfur cluster assembly machinery > mitochondrial ISC system > export machinery
Species: Petunia axillaris
Database: MapMan bin assignment (PLAZA 5.0)
Identifier: 7.11.2.3
Parent bin: Coenzyme metabolism > iron-sulfur cluster assembly machinery > mitochondrial ISC system
Child terms with annotated genes: Coenzyme metabolism > iron-sulfur cluster assembly machinery > mitochondrial ISC system > export machinery > transport protein (ATM) (1); Coenzyme metabolism > iron-sulfur cluster assembly machinery > mitochondrial ISC system > export machinery > sulfhydryl oxidase (ERV1) (1)

Coenzyme metabolism > iron-sulfur cluster assembly machinery > mitochondrial ISC system > export machinery > transport protein (ATM) (1):
Peaxi162Scf00766g00210

Coenzyme metabolism > iron-sulfur cluster assembly machinery > mitochondrial ISC system > export machinery > sulfhydryl oxidase (ERV1) (1):
Peaxi162Scf00429g00622
